EMBL GEMs Halomonas salina B6: Transport, Outer Membrane
Organism: Halomonas salina B6
29 reactions and 9 genes.
The model file names no subsystems; reactions are grouped by the subsystem or pathway that their identifiers have in BiGG, VMH, KEGG or MetaCyc, so a group may be only a fragment of its pathway.

- 3-Methylbutanoic acid [extracellular space] <=> 3-Methylbutanoic acid [periplasm]. 3-methylbutanoic acid transport via diffusion (extracellular to periplasm), encoded by WP_040183700.1 or WP_040186607.1.
- 4-Hydroxybenzoate [extracellular space] <=> 4-Hydroxybenzoate [periplasm]. 4-Hydroxybenzoate transport (extracellular), encoded by WP_040183700.1 or WP_040186607.1.
- Arsenate [extracellular space] <=> Arsenate [periplasm]. Arsenate transporter (extracellular to periplasm), encoded by WP_040183700.1 or WP_040186607.1.
- Butanol [extracellular space] <=> Butanol [periplasm]. Butanol transport via diffusion (extracellular to periplasm), encoded by WP_040183700.1 or WP_040186607.1.
- Choline sulfate [extracellular space] <=> Choline sulfate [periplasm]. CHOLS LPAREN ex RPAREN, encoded by WP_040187414.1.
- Chloramphenicol [periplasm] + H+ [periplasm] => H+ [cytosol] + Chloramphenicol [extracellular space]. Chloramphenicol transport via TolC system, encoded by WP_040185894.1 and WP_040185899.1 and WP_040185902.1.
- Dodecanoate (n-C12:0) [extracellular space] => Dodecanoate (n-C12:0) [periplasm]. Fatty acid (dodecanoate) transport via facilitated irreversible diffusion (extracellular to periplasm), encoded by WP_040184938.1.
- Doxorubicin [periplasm] + H+ [periplasm] => H+ [cytosol] + Doxorubicin [extracellular space]. Doxorubicin transport via TolC system, encoded by WP_040185894.1 and WP_040185899.1 and WP_040185902.1.
- Fe-enterobactin [extracellular space] + H+ [periplasm] => H+ [cytosol] + Fe-enterobactin [periplasm]. Fe-enterobactin transport via ton system (extracellular), no gene assigned.
- H+ [periplasm] + Ferrioxamine-G-fe [extracellular space] => H+ [cytosol] + Ferrioxamine-G-fe [periplasm]. Ferrioxamine G fe transport via ton system extermal, no gene assigned.
- Fusidic acid [periplasm] + H+ [periplasm] => H+ [cytosol] + Fusidic acid [extracellular space]. Fusidic acid transport via TolC system, encoded by WP_040185894.1 and WP_040185899.1 and WP_040185902.1.
- Guanine [extracellular space] <=> Guanine [periplasm]. Guanine transport via diffusion (extracellular to periplasm), encoded by WP_040183700.1 or WP_040186607.1.
- Hexadecanoate (n-C16:0) [extracellular space] => Hexadecanoate (n-C16:0) [periplasm]. Hexadecanoate transport via facilitated irreversible diffusion (extracellular to periplasm), encoded by WP_040184938.1.
- Hexadecenoate (n-C16:1) [extracellular space] => Hexadecenoate (n-C16:1) [periplasm]. Hexadecenoate transport via facilitated irreversible diffusion (extracellular to periplasm), encoded by WP_040184938.1.
- 4-Hydroxyphenylacetate [extracellular space] <=> 4-Hydroxyphenylacetate [periplasm]. 4-hydroxyphenylacetate transport via diffusion (extracellular to periplasm), encoded by WP_040184836.1 or WP_052448656.1.
- KDO(2)-lipid IV(A) [periplasm] => KDO(2)-lipid IV(A) [extracellular space]. KDO(2)-lipid IV A transport via vector (periplasm to extracellular), no gene assigned.
- H+ [periplasm] + Minocycline [periplasm] => H+ [cytosol] + Minocycline [extracellular space]. Minocycline transport via TolC system, encoded by WP_040185894.1 and WP_040185899.1 and WP_040185902.1.
- Octadecanoate (n-C18:0) [extracellular space] => Octadecanoate (n-C18:0) [periplasm]. Octadecanoate transport via facilitated irreversible diffusion (extracellular to periplasm), encoded by WP_040184938.1.
- Octadecenoate (n-C18:1) [extracellular space] => Octadecenoate (n-C18:1) [periplasm]. Octadecenoate (n-C18:1) transport via facilitated irreversible diffusion (extracellular to periplasm), encoded by WP_040184938.1.
- Oxalate [extracellular space] <=> Oxalate [periplasm]. Oxalate:Formate antiporter (extracellular to periplasm), encoded by WP_040183700.1 or WP_040186607.1.
- H+ [periplasm] + Salmochelin-S4-Fe-III [extracellular space] => H+ [cytosol] + Salmochelin-S4-Fe-III [periplasm]. Salmochelin S4 Fe III transport via ton system extracellular, no gene assigned.
- Toluene [extracellular space] <=> Toluene [periplasm]. Toluene  outer membrane porin transport, encoded by WP_040183700.1 or WP_040186607.1.
- Tetradecanoate (n-C14:0) [extracellular space] => Tetradecanoate (n-C14:0) [periplasm]. Tetradecanoate transport via facilitated irreversible diffusion (extracellular to periplasm), encoded by WP_040184938.1.
- Tetradecenoate (n-C14:1) [extracellular space] => Tetradecenoate (n-C14:1) [periplasm]. Tetradecenoate transport via facilitated irreversible diffusion (extracellular to periplasm), encoded by WP_040184938.1.
- H+ [periplasm] + Tetracycline [periplasm] => H+ [cytosol] + Tetracycline [extracellular space]. Tetracycline transport via TolC system, encoded by WP_040185894.1 and WP_040185899.1 and WP_040185902.1.
- Novobiocin [extracellular space] <=> Novobiocin [periplasm]. Novobiocin transport via diffusion (extracellular to periplasm), spontaneous (no gene).
- H+ [periplasm] + Novobiocin [periplasm] => H+ [cytosol] + Novobiocin [extracellular space]. Novobiocin transport via TolC system, encoded by WP_040185894.1 and WP_040185899.1 and WP_040185902.1.
- Rifampin [extracellular space] <=> Rifampin [periplasm]. Rifampin transport via diffusion (extracellular to periplasm), spontaneous (no gene).
- H+ [periplasm] + Rifampin [periplasm] => H+ [cytosol] + Rifampin [extracellular space]. Rifampin transport via TolC system, encoded by WP_040185894.1 and WP_040185899.1 and WP_040185902.1.

Genes: WP_040183700.1, WP_040186607.1, WP_040187414.1, WP_040185894.1, WP_040185899.1, WP_040185902.1, WP_040184938.1, WP_040184836.1, WP_052448656.1